Organism: Pollutimonas harenae. Proteins placed by automatic annotation (unreviewed entries).

Sub-pathway: L-homoserine from L-aspartate
Step 1 of 3: aspartate kinase (EC 2.7.2.4). Genes: H0A62_12645 (A0A853H8T1)
  L-aspartate + ATP = 4-phospho-L-aspartate + ADP [RHEA:23776]
Step 2 of 3: aspartate-semialdehyde dehydrogenase (EC 1.2.1.11). Genes: asd (H0A62_09690, A0A853H3U5)
  L-aspartate 4-semialdehyde + phosphate + NADP(+) = 4-phospho-L-aspartate + NADPH + H(+) [RHEA:24284]

Sub-pathway: L-methionine from L-homocysteine (MetE route)
Step 1 of 1: 5-methyltetrahydropteroyltriglutamate--homocysteine S-methyltransferase (EC 2.1.1.14). Genes: metE (H0A62_09430, A0A853H5K7)
  5-methyltetrahydropteroyltri-L-glutamate + L-homocysteine = tetrahydropteroyltri-L-glutamate + L-methionine [RHEA:21196]

Sub-pathway: L-methionine from L-homocysteine (MetH route)
Step 1 of 1: methionine synthase (EC 2.1.1.13). Genes: metH (H0A62_01140, A0A853H205)
  (6S)-5-methyl-5,6,7,8-tetrahydrofolate + L-homocysteine = (6S)-5,6,7,8-tetrahydrofolate + L-methionine [RHEA:11172]

Sub-pathway: O-succinyl-L-homoserine from L-homoserine
Step 1 of 1: homoserine O-succinyltransferase (EC 2.3.1.46). Genes: metXS (H0A62_05590, A0A853H056)
  L-homoserine + succinyl-CoA = O-succinyl-L-homoserine + CoA [RHEA:22008]

Not placed at a step:
Other members. Genes: H0A62_13410 (A0A853H987)

Pathway: L-methionine biosynthesis via de novo pathway (amino-acid biosynthesis) in Pollutimonas harenae.
